NCR1: predicted functional interactions
Reactome functional interaction network. Organism: Homo sapiens.

- NCR1 has a predicted functional interaction (classifier score) with FCER1G (0.89).